# RSPO1
Organism: Canis lupus familiaris

Receptors in cell-cell communication lists:
1. FZD8: listed by ConnectomeDB2025; inferred from the human pair; PMID 16543246
2. KREMEN1: listed by ConnectomeDB2025; inferred from the human pair; PMID 17804805
3. LGR4: listed by ConnectomeDB2025; inferred from the human pair; PMID 21693646, 21727895
4. LGR5: listed by ConnectomeDB2025; inferred from the human pair; PMID 21693646, 21727895
5. LGR6: listed by ConnectomeDB2025; inferred from the human pair; PMID 21727895
6. LRP6: listed by ConnectomeDB2025; inferred from the human pair; PMID 16543246, 18400942
7. ZNRF3: listed by ConnectomeDB2025; inferred from the human pair; PMID 24349440